Organism: Orycteropus afer afer. Proteins placed by automatic annotation (unreviewed entries).

Sub-pathway: CTP from cytidine
Step 1 of 3: uridine/cytidine kinase (EC 2.7.1.48). Genes: UCK1 (A0A8B7A376), LOC103202683 (A0A8B7ACT3)
  uridine + ATP = UMP + ADP + H(+) [RHEA:16825]
  cytidine + ATP = CMP + ADP + H(+) [RHEA:24674]
Step 1 of 3: uridine/cytidine kinase (EC 2.7.1.48). Genes: UCK2 (A0A8B6ZJS0)
  cytidine + ATP = CMP + ADP + H(+) [RHEA:24674]
  uridine + ATP = UMP + ADP + H(+) [RHEA:16825]

Pathway: CTP biosynthesis via salvage pathway (pyrimidine metabolism) in Orycteropus afer afer.
